D-Amino acid metabolism - Agrobacterium salinitolerans
KEGG pathway asal00470
Organism: Agrobacterium salinitolerans (Prokaryotes > Bacteria > Alphaproteobacteria > Agrobacterium)
Genes are placed on KEGG's reference pathway by orthology. The organism may not use every step.
Only part of this genome's gene assignments is listed here.
Class: Metabolism > Metabolism of other amino acids

Reactions
  L-Alanine <=> D-Alanine (R00401, EC 5.1.1.1). Catalysed by alanine racemase: alr (CFBP5507_22535).
  D-Glutamine => D-Glutamate. D-Glutamine + H2O <=> D-Glutamate + Ammonia (R01579, EC 3.5.1.2). Catalysed by glutaminase: CFBP5507_08205; phosphoribosylformylglycinamidine synthase subunit PurQ / glutaminase: purQ (CFBP5507_08135).
  D-Glutamate => UDP-N-acetylmuramoyl-L-alanyl-D-glutamate. ATP + UDP-N-acetylmuramoyl-L-alanine + D-Glutamate <=> ADP + Orthophosphate + UDP-N-acetylmuramoyl-L-alanyl-D-glutamate (R02783, EC 6.3.2.9). Catalysed by UDP-N-acetylmuramoylalanine--D-glutamate ligase: murD (CFBP5507_09285).
  L-Glutamate <=> D-Glutamate (R00260, EC 5.1.1.3). Catalysed by glutamate racemase: murI (CFBP5507_08245).
  LL-2,6-Diaminoheptanedioate <=> meso-2,6-Diaminoheptanedioate (R02735, EC 5.1.1.7). Catalysed by diaminopimelate epimerase: dapF (CFBP5507_12275).
